A KEGG organism pathway
Organism: Flammeovirga kamogawensis (Prokaryotes > Bacteria > Bacteroidota > Flammeovirga)
Projected from a reference pathway through KEGG orthologs, so not all of it need apply to this organism.

## Reactions
* L-Aspartate => 4-Phospho-L-aspartate. ATP + L-Aspartate <=> ADP + 4-Phospho-L-aspartate (R00480, EC 2.7.2.4). Catalysed by aspartate kinase: KM029_04030, KM029_04155; bifunctional aspartokinase / homoserine dehydrogenase 1: thrA (KM029_11865).
* Sulfate => Adenylyl sulfate. ATP + Sulfate <=> Diphosphate + Adenylyl sulfate (R00529, EC 2.7.7.4). Catalysed by sulfate adenylyltransferase subunit 1: cysN (KM029_00280), cysN (KM029_05990), cysN (KM029_14775); sulfate adenylyltransferase subunit 2: cysD (KM029_00275), cysD (KM029_05985), cysD (KM029_14780).
* Pyruvate + L-Aspartate 4-semialdehyde => (2S,4S)-4-Hydroxy-2,3,4,5-tetrahydrodipicolinate. L-Aspartate 4-semialdehyde + Pyruvate <=> (2S,4S)-4-Hydroxy-2,3,4,5-tetrahydrodipicolinate + H2O (R10147, EC 4.3.3.7). Catalysed by 4-hydroxy-tetrahydrodipicolinate synthase: dapA (KM029_04585).
* (2S,4S)-4-Hydroxy-2,3,4,5-tetrahydrodipicolinate => 2,3,4,5-Tetrahydrodipicolinate. 2,3,4,5-Tetrahydrodipicolinate + NAD+ + H2O <=> (2S,4S)-4-Hydroxy-2,3,4,5-tetrahydrodipicolinate + NADH + H+ (R04198, EC 1.17.1.8). Catalysed by 4-hydroxy-tetrahydrodipicolinate reductase: dapB (KM029_16920).
* (2S,4S)-4-Hydroxy-2,3,4,5-tetrahydrodipicolinate => 2,3,4,5-Tetrahydrodipicolinate. 2,3,4,5-Tetrahydrodipicolinate + NADP+ + H2O <=> (2S,4S)-4-Hydroxy-2,3,4,5-tetrahydrodipicolinate + NADPH + H+ (R04199, EC 1.17.1.8). Catalysed by 4-hydroxy-tetrahydrodipicolinate reductase: dapB.

## Other genes on the map
* KM029_10220: aspartate-semialdehyde dehydrogenase [K00133; EC 1.2.1.11]

This pathway is Monobactam biosynthesis - Flammeovirga kamogawensis.
KEGG pathway fka00261
Class: Metabolism > Biosynthesis of other secondary metabolites

Monobactams are beta-lactam antibiotics containing a monocyclic beta-lactam nucleus, which is structurally different from penicillin and cephalosporin core structures with another fused ring. This diagram shows biosynthesis of nocardicin A, a naturally occurring monobactam, via the pentapeptide formed by condensation of L-4-hydroxyphenylglycine (L-pHPG), L-arginine and L-serine. Other naturally occurring monobactams are also shown but the biosynthetic pathway is not yet fully characterized. Sulfazecin and other 3-aminomonobactamic acid derivatives are derived from serine or threonine, and tabtoxinine-beta-lactam is a phytotoxin. Aztreonam, a synthetic monobactam originally isolated as SQ 26,180 from Chromobacterium violaceum, is the first clinically used monobactam.
